# Pyruvate metabolism - Leptotrichia alba
KEGG pathway lala00620
Organism: Leptotrichia alba (Prokaryotes > Bacteria > Fusobacteriota > Leptotrichia)
Genes are placed on KEGG's reference pathway by orthology. The organism may not use every step.
Only part of this genome's gene assignments is listed here.
Class: Metabolism > Carbohydrate metabolism

Reactions
Pyruvate <=> Acetyl-CoA. 2 Reduced ferredoxin + Acetyl-CoA + CO2 + 2 H+ <=> 2 Oxidized ferredoxin + Pyruvate + CoA (R01196, EC 1.2.7.1). Catalysed by pyruvate-ferredoxin/flavodoxin oxidoreductase: nifJ (AB8B28_10500).
Pyruvate <=> Acetyl-CoA. Pyruvate + CoA + Oxidized flavodoxin <=> Acetyl-CoA + CO2 + Reduced flavodoxin (R10866, EC 1.2.8.1). Catalysed by pyruvate-ferredoxin/flavodoxin oxidoreductase: nifJ.
Phosphoenolpyruvate => Oxaloacetate. Orthophosphate + Oxaloacetate <=> H2O + Phosphoenolpyruvate + CO2 (R00345, EC 4.1.1.31). Catalysed by phosphoenolpyruvate carboxylase: ppc (AB8B28_11000).
Acetyl-CoA <=> Acetyl phosphate. Acetyl-CoA + Orthophosphate <=> CoA + Acetyl phosphate (R00230, EC 2.3.1.8). Catalysed by phosphate acetyltransferase: pta (AB8B28_01350).
Phosphoenolpyruvate => Pyruvate. ATP + Pyruvate <=> ADP + Phosphoenolpyruvate (R00200, EC 2.7.1.40). Catalysed by pyruvate kinase: pykF (AB8B28_07375).
Acetyl-CoA + Formate <=> Pyruvate. Acetyl-CoA + Formate <=> CoA + Pyruvate (R00212, EC 2.3.1.54). Catalysed by formate C-acetyltransferase: pflB (AB8B28_01640).
Acetyl-CoA => Malonyl-CoA. ATP + Acetyl-CoA + HCO3- <=> ADP + Orthophosphate + Malonyl-CoA (R00742, EC 6.4.1.2). Catalysed by acetyl-CoA carboxylase, biotin carboxylase subunit: accC (AB8B28_01825); acetyl-CoA carboxylase carboxyl transferase subunit beta: accD (AB8B28_02730); acetyl-CoA carboxylase biotin carboxyl carrier protein: AB8B28_01820.
Oxaloacetate <=> Phosphoenolpyruvate. ATP + Oxaloacetate <=> ADP + Phosphoenolpyruvate + CO2 (R00341, EC 4.1.1.49). Catalysed by phosphoenolpyruvate carboxykinase (ATP): pckA (AB8B28_11800).
Phosphoenolpyruvate => Pyruvate. Nucleoside triphosphate + Pyruvate <=> NDP + Phosphoenolpyruvate (R02320, EC 2.7.1.40). Catalysed by pyruvate kinase: pykF.
Acetaldehyde <=> Acetyl-CoA. Acetaldehyde + CoA + NAD+ <=> Acetyl-CoA + NADH + H+ (R00228, EC 1.2.1.10). Catalysed by acetaldehyde dehydrogenase / alcohol dehydrogenase: adhE (AB8B28_10440).
Ethanol <=> Acetaldehyde. Ethanol + NAD+ <=> Acetaldehyde + NADH + H+ (R00754, EC 1.1.1.1). Catalysed by acetaldehyde dehydrogenase / alcohol dehydrogenase: adhE; alcohol dehydrogenase, propanol-preferring: adhP (AB8B28_08960).
(R)-S-Lactoylglutathione => (R)-Lactate. (R)-S-Lactoylglutathione + H2O <=> Glutathione + (R)-Lactate (R01736, EC 3.1.2.6). Catalysed by hydroxyacylglutathione hydrolase: AB8B28_08405.

Modules complete in this genome
Phosphate acetyltransferase-acetate kinase pathway, acetyl-CoA => acetate (M00579)
Pyruvate oxidation, pyruvate => acetyl-CoA (M00307)
